# Bacterial secretion system - Mycoplasmopsis bovigenitalium
KEGG pathway mbov03070
Organism: Mycoplasmopsis bovigenitalium (Prokaryotes > Bacteria > Mycoplasmatota > Mycoplasmopsis)
Derived from the reference map by orthology, which does not show that the pathway is active here.
Class: Environmental Information Processing > Membrane transport

Genes
* MBVG596_1039: protein-export membrane protein [K12257]
* MBVG596_0171: preprotein translocase subunit SecY [K03076]
* MBVG596_0699: membrane protein insertase YidC [K03217]
* MBVG596_0550: preprotein translocase subunit SecA [K03070; EC 7.4.2.8]
* MBVG596_0567: signal recognition particle-docking protein FtsY [K03110]
* MBVG596_1112: signal recognition particle protein [K03106; EC 3.6.5.4]
